A KEGG organism pathway
Organism: Mesorhizobium maamorense (Prokaryotes > Bacteria > Alphaproteobacteria > Mesorhizobium)
Genes are placed on KEGG's reference pathway by orthology. The organism may not use every step.
Only part of this genome's gene assignments is listed here.

Reactions
Palmitoyl-CoA => Hexadecanoic acid. Palmitoyl-CoA + H2O <=> CoA + Hexadecanoic acid (R01274, EC 3.1.2.20). Catalysed by acyl-CoA thioesterase II: tesB (ACIU1A_26805).

Name of this pathway: Biosynthesis of unsaturated fatty acids - Mesorhizobium maamorense
KEGG pathway meor01040
Class: Metabolism > Lipid metabolism
